7-cyano-7-deazaguanine biosynthesis in Niastella caeni

Class: Purine metabolism. Proteins placed by automatic annotation (unreviewed entries).

Member: 6-carboxytetrahydropterin synthase (EC 4.1.2.50). Genes: FAM09_27845 (A0A4S8HAQ0), FAM09_27840 (A0A4S8HD20), queD (FAM09_21095, A0A4S8HS20)
  7,8-dihydroneopterin 3'-triphosphate + H2O = 6-carboxy-5,6,7,8-tetrahydropterin + triphosphate + acetaldehyde + 2 H(+) [RHEA:27966]
Member: 7-carboxy-7-deazaguanine synthase (EC 4.3.99.3). Genes: queE (FAM09_01835, A0A4S8I2F2)
  6-carboxy-5,6,7,8-tetrahydropterin + H(+) = 7-carboxy-7-carbaguanine + NH4(+) [RHEA:27974]
